A KEGG organism pathway
Organism: Thermoclostridium stercorarium subsp. stercorarium DSM 8532 (Prokaryotes > Bacteria > Clostridia > Thermoclostridium)
Genes are placed on KEGG's reference pathway by orthology. The organism may not use every step.

Reaction sequence 1
Step 1: L-Aspartate => 4-Phospho-L-aspartate. ATP + L-Aspartate <=> ADP + 4-Phospho-L-aspartate (R00480, EC 2.7.2.4). Catalysed by aspartate kinase: Clst_1244.
Step 2: 4-Phospho-L-aspartate => L-Aspartate 4-semialdehyde. L-Aspartate 4-semialdehyde + Orthophosphate + NADP+ <=> 4-Phospho-L-aspartate + NADPH + H+ (R02291, EC 1.2.1.11). Catalysed by aspartate-semialdehyde dehydrogenase: Clst_1146.
Step 3: L-Aspartate 4-semialdehyde => (2S,4S)-4-Hydroxy-2,3,4,5-tetrahydrodipicolinate. L-Aspartate 4-semialdehyde + Pyruvate <=> (2S,4S)-4-Hydroxy-2,3,4,5-tetrahydrodipicolinate + H2O (R10147, EC 4.3.3.7). Catalysed by 4-hydroxy-tetrahydrodipicolinate synthase: Clst_1145.
Step 4: (2S,4S)-4-Hydroxy-2,3,4,5-tetrahydrodipicolinate => 2,3,4,5-Tetrahydrodipicolinate. 2,3,4,5-Tetrahydrodipicolinate + NAD+ + H2O <=> (2S,4S)-4-Hydroxy-2,3,4,5-tetrahydrodipicolinate + NADH + H+ (R04198, EC 1.17.1.8). Catalysed by 4-hydroxy-tetrahydrodipicolinate reductase: Clst_1144. Alternatively: 2,3,4,5-Tetrahydrodipicolinate + NADP+ + H2O <=> (2S,4S)-4-Hydroxy-2,3,4,5-tetrahydrodipicolinate + NADPH + H+ (R04199, EC 1.17.1.8). Catalysed by 4-hydroxy-tetrahydrodipicolinate reductase: Clst_1144.
Step 5: 2,3,4,5-Tetrahydrodipicolinate <=> LL-2,6-Diaminoheptanedioate. LL-2,6-Diaminoheptanedioate + 2-Oxoglutarate <=> 2,3,4,5-Tetrahydrodipicolinate + L-Glutamate + H2O (R07613, EC 2.6.1.83). Catalysed by LL-diaminopimelate aminotransferase: Clst_0919, Clst_1629.
Step 6: LL-2,6-Diaminoheptanedioate <=> meso-2,6-Diaminoheptanedioate (R02735, EC 5.1.1.7). Catalysed by diaminopimelate epimerase: Clst_0918.
Step 7: meso-2,6-Diaminoheptanedioate => L-Lysine. meso-2,6-Diaminoheptanedioate <=> L-Lysine + CO2 (R00451, EC 4.1.1.20). Catalysed by diaminopimelate decarboxylase: Clst_1918.

Further reactions
- N-Succinyl-2-L-amino-6-oxoheptanedioate <=> N-Succinyl-LL-2,6-diaminoheptanedioate. N-Succinyl-LL-2,6-diaminoheptanedioate + 2-Oxoglutarate <=> N-Succinyl-2-L-amino-6-oxoheptanedioate + L-Glutamate (R04475, EC 2.6.1.17). Catalysed by acetylornithine/N-succinyldiaminopimelate aminotransferase: Clst_2355.
- L-2-Amino-6-oxoheptanedioate <=> meso-2,6-Diaminoheptanedioate. meso-2,6-Diaminoheptanedioate + NADP+ + H2O <=> L-2-Amino-6-oxoheptanedioate + Ammonia + NADPH + H+ (R02755, EC 1.4.1.16). Catalysed by diaminopimelate dehydrogenase: Clst_1878.
- meso-2,6-Diaminoheptanedioate => UDP-N-acetylmuramoyl-L-alanyl-gamma-D-glutamyl-meso-2,6-diaminopimelate. ATP + UDP-N-acetylmuramoyl-L-alanyl-D-glutamate + meso-2,6-Diaminoheptanedioate <=> ADP + Orthophosphate + UDP-N-acetylmuramoyl-L-alanyl-gamma-D-glutamyl-meso-2,6-diaminopimelate (R02788, EC 6.3.2.13). Catalysed by UDP-N-acetylmuramoyl-L-alanyl-D-glutamate--2,6-diaminopimelate ligase: Clst_2086.
- UDP-N-acetylmuramoyl-L-alanyl-gamma-D-glutamyl-meso-2,6-diaminopimelate => UDP-N-acetylmuramoyl-L-alanyl-D-glutamyl-6-carboxy-L-lysyl-D-alanyl-D-alanine. ATP + UDP-N-acetylmuramoyl-L-alanyl-gamma-D-glutamyl-meso-2,6-diaminopimelate + D-Alanyl-D-alanine <=> ADP + Orthophosphate + UDP-N-acetylmuramoyl-L-alanyl-D-glutamyl-6-carboxy-L-lysyl-D-alanyl-D-alanine (R04617, EC 6.3.2.10). Catalysed by UDP-N-acetylmuramoyl-tripeptide--D-alanyl-D-alanine ligase: Clst_2085.
- L-Homoserine <=> L-Aspartate 4-semialdehyde. L-Homoserine + NAD+ <=> L-Aspartate 4-semialdehyde + NADH + H+ (R01773, EC 1.1.1.3). Catalysed by homoserine dehydrogenase: Clst_0288.
- L-Homoserine <=> L-Aspartate 4-semialdehyde. L-Homoserine + NADP+ <=> L-Aspartate 4-semialdehyde + NADPH + H+ (R01775, EC 1.1.1.3). Catalysed by homoserine dehydrogenase: Clst_0288.

Name of this pathway: Lysine biosynthesis - Thermoclostridium stercorarium subsp. stercorarium DSM 8532
KEGG pathway csd00300
Class: Metabolism > Amino acid metabolism

Modules complete in this genome
- Lysine biosynthesis, DAP dehydrogenase pathway, aspartate => lysine (M00526)
- Lysine biosynthesis, DAP aminotransferase pathway, aspartate => lysine (M00527)
